# Sulfur metabolism - Enterobacter kobei ENHKU01
KEGG pathway eno00920
Organism: Enterobacter kobei ENHKU01 (Prokaryotes > Bacteria > Enterobacteria > Enterobacter)
The steps and any description are KEGG's general ones. This genome's genes are matched to them by orthology.
Class: Metabolism > Energy metabolism

Sulfur is an essential element for life and the metabolism of organic sulfur compounds plays an important role in the global sulfur cycle. Sulfur occurs in various oxidation states ranging from +6 in sulfate to -2 in sulfide (H2S). Sulfate reduction can occur in both an energy consuming assimilatory pathway and an energy producing dissimilatory pathway. The assimilatory pathway, which is found in a wide range of organisms, produces reduced sulfur compounds for the biosynthesis of S-containing amino acids and does not lead to direct excretion of sulfide. In the dissimilatory pathway, which is restricted to obligatory anaerobic bacterial and archaeal lineages, sulfate (or sulfur) is the terminal electron acceptor of the respiratory chain producing large quantities of inorganic sulfide. Both pathways start from the activation of sulfate by reaction with ATP to form adenylyl sulfate (APS). In the assimilatory pathway APS is converted to 3'-phosphoadenylyl sulfate (PAPS) and then reduced to sulfite, and sulfite is further reduced to sulfide by the assimilatory sulfite reductase. In the dissimilatory pathway APS is directly reduced to sulfite, and sulfite is further reduced to sulfide by the dissimilatory sulfite reductase. The capacity for oxidation of sulfur is quite widespread among bacteria and archaea, comprising phototrophs and chemolithoautotrophs. The SOX (sulfur-oxidation) system is a well-known sulfur oxidation pathway and is found in both photosynthetic and non-photosynthetic sulfur-oxidizing bacteria. Green sulfur bacteria and purple sulfur bacteria carry out anoxygenic photosynthesis with reduced sulfur compounds such as sulfide and elemental sulfur, as well as thiosulfate (in some species with the SOX system), as the electron donor for photoautotrophic growth. In some chemolithoautotrophic sulfur oxidizers (such as Thiobacillus denitrificans), it has been suggested that dissimilatory sulfur reduction enzymes operate in the reverse direction, forming a sulfur oxidation pathway from sulfite to APS and then to sulfate.

[Assimilatory sulfate reduction, sulfate => H2S (module M00176, complete in this genome)]
(1) Sulfate <=> Adenylyl sulfate. ATP + Sulfate <=> Diphosphate + Adenylyl sulfate (R00529, EC 2.7.7.4). Catalysed by sulfate adenylyltransferase subunit 1: cysN (ECENHK_17735); sulfate adenylyltransferase subunit 2: ECENHK_17740.
(2) Adenylyl sulfate => 3'-Phosphoadenylyl sulfate. ATP + Adenylyl sulfate <=> ADP + 3'-Phosphoadenylyl sulfate (R00509, EC 2.7.1.25). Catalysed by adenylylsulfate kinase: ECENHK_17730.
(3) 3'-Phosphoadenylyl sulfate => Sulfite. Thioredoxin + 3'-Phosphoadenylyl sulfate <=> Thioredoxin disulfide + Sulfite + Adenosine 3',5'-bisphosphate (R02021, EC 1.8.4.8). Catalysed by phosphoadenosine phosphosulfate reductase: ECENHK_17755.
(4) Sulfite <=> Hydrogen sulfide. Hydrogen sulfide + 3 NADP+ + 3 H2O <=> Sulfite + 3 NADPH + 3 H+ (R00858, EC 1.8.1.2). Catalysed by sulfite reductase (NADPH) flavoprotein alpha-component: cysJ (ECENHK_17765); sulfite reductase (NADPH) hemoprotein beta-component: ECENHK_17760.

[Cysteine biosynthesis, serine => cysteine (module M00021, complete in this genome)]
(1) L-Serine => O-Acetyl-L-serine. L-Serine + Acetyl-CoA <=> O-Acetyl-L-serine + CoA (R00586, EC 2.3.1.30). Catalysed by serine O-acetyltransferase: cysE (ECENHK_00835).
(2) O-Acetyl-L-serine + Hydrogen sulfide => L-Cysteine. O-Acetyl-L-serine + Hydrogen sulfide <=> L-Cysteine + Acetate (R00897, EC 2.5.1.47). Catalysed by cysteine synthase: ECENHK_05200, ECENHK_16030.

[Further reactions]
* 3'-Phosphoadenylyl sulfate => Adenylyl sulfate. 3'-Phosphoadenylyl sulfate + H2O <=> Adenylyl sulfate + Orthophosphate (R00508, EC 3.1.3.7). Catalysed by 3'(2'), 5'-bisphosphate nucleotidase: ECENHK_02260.
* O-Succinyl-L-homoserine + Hydrogen sulfide => Succinate + L-Homocysteine. O-Succinyl-L-homoserine + Hydrogen sulfide <=> L-Homocysteine + Succinate (R01288, EC 2.5.1.48). Catalysed by cystathionine gamma-synthase: ECENHK_21605.
* Dimethyl sulfoxide => Dimethyl sulfide. Dimethyl sulfide + Menaquinone + H2O <=> Dimethyl sulfoxide + Menaquinol (R09501, EC 1.8.5.3). Catalysed by anaerobic dimethyl sulfoxide reductase subunit A: ECENHK_07580; anaerobic dimethyl sulfoxide reductase subunit B: ECENHK_07585; anaerobic dimethyl sulfoxide reductase subunit C: ECENHK_07590.
* Thiosulfate => Sulfite. Thiosulfate + Cyanide ion <=> Sulfite + Thiocyanate (R01931, EC 2.8.1.1). Catalysed by thiosulfate/3-mercaptopyruvate sulfurtransferase: sseA (ECENHK_16490); thiosulfate sulfurtransferase: glpE (ECENHK_20790).
* L-Homoserine => O-Succinyl-L-homoserine. Succinyl-CoA + L-Homoserine <=> CoA + O-Succinyl-L-homoserine (R01777, EC 2.3.1.46). Catalysed by homoserine O-succinyltransferase/O-acetyltransferase: ECENHK_01265.
* Taurine => Sulfite. Taurine + 2-Oxoglutarate + Oxygen <=> Sulfite + Aminoacetaldehyde + Succinate + CO2 (R05320, EC 1.14.11.17). Catalysed by taurine dioxygenase: tauD (ECENHK_04810).
* Alkanesulfonate => Sulfite. Alkanesulfonate + Reduced FMN + Oxygen <=> Aldehyde + FMN + Sulfite + H2O (R07210, EC 1.14.14.5). Catalysed by FMN reductase: ECENHK_07775; alkanesulfonate monooxygenase: ECENHK_07765.
* Methanesulfonic acid => Sulfite. Methanesulfonic acid + Reduced FMN + Oxygen <=> FMN + Sulfite + H2O + Formaldehyde (R10206, EC 1.14.14.34, 1.14.14.5). Catalysed by FMN reductase: ECENHK_07775; alkanesulfonate monooxygenase: ECENHK_07765.

[Other genes on the map]
* ECENHK_16075: thiosulfate transporter subunit [K02048]
* ECENHK_21715: sulfate transporter subunit [K23163]
* ECENHK_16070: sulfate/thiosulfate transporter subunit [K02046]
* cysW (ECENHK_16065): sulfate/thiosulfate transporter permease subunit [K02047]
* ECENHK_16060: sulfate/thiosulfate transporter subunit [K02045; EC 7.3.2.3]
* tauA (ECENHK_04795): taurine transporter substrate binding subunit [K15551]
* ECENHK_04805: taurine transporter subunit [K15552]
* tauB (ECENHK_04800): taurine transporter ATP-binding subunit [K10831; EC 7.6.2.7]
* ECENHK_07770: alkanesulfonate transporter substrate-binding subunit [K15553]
* ssuC (ECENHK_07760): alkanesulfonate transporter permease subunit [K15554]
* ssuB (ECENHK_07755): aliphatic sulfonates transport ATP-binding subunit [K15555; EC 7.6.2.14]

[Compounds on the reference map, across all species]
Acetate; Succinate; 3'-Phosphoadenylyl sulfate; Adenosine 3',5'-bisphosphate; Sulfate; L-Serine; Acetaldehyde; Sulfur; Sulfite; L-Cysteine; L-Homocysteine; Adenylyl sulfate; Taurine; L-Homoserine; Hydrogen sulfide; Thiosulfate; Methanethiol; Dimethyl sulfide; O-Acetyl-L-serine; O-Succinyl-L-homoserine; Trithionate; Tetrathionate; 2-(Methylthio)ethanesulfonate; S,S-Dimethyl-beta-propiothetin; 3-(Methylthio)propanoate; Dimethyl sulfone; Dimethyl sulfoxide; Methanesulfonic acid; Alkanesulfonate; S-Sulfanylglutathione; Polysulfide; 3-(Methylthio)propanoyl-CoA; 3-(Methylthio)acryloyl-CoA; Protein-trisulfide

[Modules complete in this genome]
* Cysteine biosynthesis, serine => cysteine (M00021)
* Assimilatory sulfate reduction, sulfate => H2S (M00176)

[Related pathways]
* Glycine, serine and threonine metabolism; Cysteine and methionine metabolism; Methane metabolism
